Organism: Streptomyces antnestii. Proteins placed by automatic annotation (unreviewed entries).

Other members. Genes: EOT10_12745 (A0A3S2XVZ2), EOT10_28795 (A0A437PCN7), EOT10_20535 (A0A437PKP8)

Pathway: glycosylphosphatidylinositol-anchor biosynthesis (glycolipid biosynthesis) in Streptomyces antnestii.
